Clusters of the STRING functional association network
Organism: Physcomitrium patens
Each line gives the genes, then the name.

PHYPA_030201, PHYPA_023191, PHYPA_021736, PHYPA_018305, PHYPA_013362, PHYPA_006754, PHYPA_021198 -> Mixed, incl. Protein TIC110, chloroplastic, and RPN13, DEUBAD domain superfamily
PHYPA_029506, PHYPA_024761, PHYPA_023146, PHYPA_018878, PHYPA_022424 -> Mixed, incl. eIF3 subunit M, C-terminal helix domain, and Eukaryotic translation initiation factor 3 subunit K
PHYPA_030979, PHYPA_030527, PHYPA_018755, PHYPA_016375, PHYPA_016682, PHYPA_008612, PHYPA_008043, PHYPA_003955, PHYPA_003953, PHYPA_005409, PHYPA_002856, PHYPA_001722, PHYPA_020900, PHYPA_022290, PHYPA_005071 -> Outer mitochondrial membrane protein complex, and Outer envelope pore protein 37-like
PHYPA_030979, PHYPA_008612, PHYPA_008043, PHYPA_005409, PHYPA_020900 -> Plant specific mitochondrial import receptor subunit TOM20, and Mitochondrial import receptor subunit TOM6 homologue, plants
PHYPA_016375, PHYPA_003955, PHYPA_003953, PHYPA_002856, PHYPA_001722 -> Surface antigen D15-like, and Outer envelope pore protein 37-like
PHYPA_030907, PHYPA_030043, PHYPA_029450, PHYPA_028981, PHYPA_027666, PHYPA_028181, PHYPA_025264, PHYPA_020256, PHYPA_020478, PHYPA_020971, PHYPA_019339, PHYPA_019850, PHYPA_018001, PHYPA_018983, PHYPA_017249, PHYPA_017712, PHYPA_017731, PHYPA_015413, PHYPA_013269, PHYPA_013656, PHYPA_011336, PHYPA_011684, PHYPA_008606, PHYPA_008878, PHYPA_009344, PHYPA_007344, PHYPA_004709, PHYPA_000962, PHYPA_009164, PHYPA_013447, PHYPA_029501 -> Mostly uncharacterized, incl. Protein of unknown function DUF3611, and Tab2-like
PHYPA_030907, PHYPA_029450, PHYPA_020256, PHYPA_020478, PHYPA_019850, PHYPA_018983, PHYPA_017249, PHYPA_017712, PHYPA_015413, PHYPA_013656, PHYPA_011336, PHYPA_011684, PHYPA_008606, PHYPA_008878, PHYPA_009344, PHYPA_007344, PHYPA_004709, PHYPA_000962, PHYPA_009164 -> Mixed, incl. Protein of unknown function DUF3611, and Tab2-like
PHYPA_030907, PHYPA_019850, PHYPA_017712, PHYPA_015413, PHYPA_013656, PHYPA_009344, PHYPA_007344 -> Mixed, incl. Tab2-like, and Protein of unknown function DUF3611
PHYPA_020256, PHYPA_020478, PHYPA_011684, PHYPA_008606, PHYPA_008878, PHYPA_009164 -> Mixed, incl. Protein of unknown function DUF423, and Embryonic pattern specification
PHYPA_030043, PHYPA_028981, PHYPA_027666, PHYPA_028181, PHYPA_025264, PHYPA_020971, PHYPA_019339, PHYPA_018001, PHYPA_017731, PHYPA_013269, PHYPA_013447, PHYPA_029501 -> Mixed, incl. AP-5 complex subunit zeta-1, and Bridge-like lipid transfer protein family member 3A/B
PHYPA_030043, PHYPA_027666, PHYPA_028181, PHYPA_025264, PHYPA_019339, PHYPA_013269 -> Bridge-like lipid transfer protein family member 3A/B, and Pleckstrin homology domain-containing family B member 1/2
PHYPA_029097, PHYPA_027142, PHYPA_018997, PHYPA_012269, PHYPA_010402, PHYPA_002393, PHYPA_011296 -> Mixed, incl. Protein arginine methyltransferase NDUFAF7, and PTR2 family proton/oligopeptide symporter, conserved site
PHYPA_030940, PHYPA_024256, PHYPA_022918, PHYPA_019365, PHYPA_014535, PHYPA_014744, PHYPA_014055, PHYPA_009442, PHYPA_007277, PHYPA_006314, PHYPA_003553, PHYPA_000960, PHYPA_001944, PHYPA_012648, PHYPA_012194, PHYPA_026074 -> Mixed, incl. Ppx/GppA phosphatase, and Thiol S-methyltransferase activity
PHYPA_030940, PHYPA_022918, PHYPA_014055, PHYPA_009442, PHYPA_007277, PHYPA_006314, PHYPA_003553, PHYPA_001944, PHYPA_012194, PHYPA_026074 -> Mixed, incl. Ppx/GppA phosphatase, and Lipase, GDSL, active site
PHYPA_022918, PHYPA_014055, PHYPA_006314, PHYPA_001944, PHYPA_026074 -> Fanconi anaemia nuclear complex, and Lipase, GDSL, active site
PHYPA_024256, PHYPA_014535, PHYPA_014744, PHYPA_000960, PHYPA_012648 -> SNase-like, OB-fold superfamily, and PRC1 complex
PHYPA_031254, PHYPA_030964, PHYPA_026785, PHYPA_026860, PHYPA_027329, PHYPA_025145, PHYPA_024159, PHYPA_022597, PHYPA_023065, PHYPA_023257, PHYPA_023385, PHYPA_021613, PHYPA_021749, PHYPA_022086, PHYPA_022282, PHYPA_022283, PHYPA_022281, PHYPA_020714, PHYPA_019539, PHYPA_019540, PHYPA_018031, PHYPA_018177, PHYPA_018947, PHYPA_019085, PHYPA_017445, PHYPA_017326, PHYPA_016010, PHYPA_016603, PHYPA_015595, PHYPA_011150, PHYPA_010049, PHYPA_009319, PHYPA_007170, PHYPA_006453, PHYPA_004559, PHYPA_005250, PHYPA_000397, PHYPA_001956, PHYPA_026827, PHYPA_018996, PHYPA_015725, PHYPA_028854 -> Mixed, incl. Telomere Extension By Telomerase, and Peptidyl-lysine monomethylation
PHYPA_031254, PHYPA_030964, PHYPA_026785, PHYPA_026860, PHYPA_027329, PHYPA_025145, PHYPA_024159, PHYPA_022597, PHYPA_023065, PHYPA_023257, PHYPA_023385, PHYPA_021613, PHYPA_021749, PHYPA_022282, PHYPA_022283, PHYPA_022281, PHYPA_019539, PHYPA_019540, PHYPA_018031, PHYPA_018177, PHYPA_018947, PHYPA_019085, PHYPA_017445, PHYPA_016010, PHYPA_016603, PHYPA_015595, PHYPA_011150, PHYPA_010049, PHYPA_009319, PHYPA_007170, PHYPA_006453, PHYPA_004559, PHYPA_005250, PHYPA_000397, PHYPA_001956, PHYPA_015725, PHYPA_028854 -> Telomere Extension By Telomerase, and Peptidyl-lysine monomethylation
PHYPA_030964, PHYPA_026785, PHYPA_026860, PHYPA_025145, PHYPA_022597, PHYPA_023065, PHYPA_023257, PHYPA_021613, PHYPA_018031, PHYPA_016010, PHYPA_016603, PHYPA_015595, PHYPA_011150, PHYPA_009319, PHYPA_007170, PHYPA_006453, PHYPA_004559, PHYPA_005250, PHYPA_000397, PHYPA_015725, PHYPA_028854 -> Mixed, incl. Peptidyl-lysine monomethylation, and 5-formyltetrahydrofolate cyclo-ligase
PHYPA_030964, PHYPA_025145, PHYPA_023065, PHYPA_023257, PHYPA_018031, PHYPA_016010, PHYPA_016603, PHYPA_015595, PHYPA_011150, PHYPA_007170, PHYPA_005250 -> Mixed, incl. 5-formyltetrahydrofolate cyclo-ligase, and Peptidase S54, rhomboid
PHYPA_030964, PHYPA_023257, PHYPA_016010, PHYPA_016603, PHYPA_015595, PHYPA_005250 -> 5-formyltetrahydrofolate cyclo-ligase, and 3-5 exonuclease
PHYPA_030481, PHYPA_026191, PHYPA_018683, PHYPA_015305, PHYPA_009076, PHYPA_003963, PHYPA_004235, PHYPA_001738, PHYPA_028737, PHYPA_026496 -> Eukaryotic 43S preinitiation complex
PHYPA_026785, PHYPA_022597, PHYPA_021613, PHYPA_009319, PHYPA_006453, PHYPA_000397, PHYPA_015725, PHYPA_028854 -> Peptidyl-lysine monomethylation, and MINDY deubiquitinase
PHYPA_027329, PHYPA_024159, PHYPA_023385, PHYPA_021749, PHYPA_022282, PHYPA_022283, PHYPA_018947, PHYPA_019085, PHYPA_017445, PHYPA_010049, PHYPA_001956 -> Telomere Extension By Telomerase
PHYPA_024159, PHYPA_023385, PHYPA_022282, PHYPA_022283, PHYPA_018947, PHYPA_010049 -> Mixed, incl. DNA helicase Pif1-like, and Helitron helicase-like domain
PHYPA_026191, PHYPA_018683, PHYPA_015305, PHYPA_009076, PHYPA_001738 -> Eukaryotic translation initiation factor 3 complex, eIF3m, and eIF3h, C-terminal
PHYPA_026663, PHYPA_023095, PHYPA_021060, PHYPA_019661, PHYPA_017060, PHYPA_014922, PHYPA_014305, PHYPA_011898, PHYPA_009017, PHYPA_005022, PHYPA_005001, PHYPA_000051, PHYPA_000375, PHYPA_001033, PHYPA_001398, PHYPA_001623, PHYPA_007232, PHYPA_006921, PHYPA_019727, PHYPA_013788, PHYPA_024413 -> Mixed, incl. Nucleoid, and Protein PLASTID TRANSCRIPTIONALLY ACTIVE 12
PHYPA_026663, PHYPA_023095, PHYPA_021060, PHYPA_017060, PHYPA_014922, PHYPA_011898, PHYPA_005022, PHYPA_005001, PHYPA_000051, PHYPA_000375, PHYPA_001033, PHYPA_001398, PHYPA_006921, PHYPA_019727, PHYPA_013788, PHYPA_024413 -> Nucleoid, and Protein PLASTID TRANSCRIPTIONALLY ACTIVE 12
PHYPA_026663, PHYPA_023095, PHYPA_014922, PHYPA_011898, PHYPA_005022, PHYPA_005001, PHYPA_000051, PHYPA_000375, PHYPA_013788, PHYPA_024413 -> Protein PLASTID TRANSCRIPTIONALLY ACTIVE 12, and Nucleoid
PHYPA_023095, PHYPA_014922, PHYPA_011898, PHYPA_000375, PHYPA_013788 -> Protein PLASTID TRANSCRIPTIONALLY ACTIVE 12, and Nucleoid
PHYPA_030838, PHYPA_031027, PHYPA_030065, PHYPA_029611, PHYPA_029793, PHYPA_028958, PHYPA_029361, PHYPA_028097, PHYPA_026481, PHYPA_024374, PHYPA_022582, PHYPA_022746, PHYPA_022916, PHYPA_022234, PHYPA_022503, PHYPA_019629, PHYPA_020205, PHYPA_018375, PHYPA_016812, PHYPA_016907, PHYPA_016400, PHYPA_016763, PHYPA_015165, PHYPA_015353, PHYPA_013338, PHYPA_014133, PHYPA_012992, PHYPA_010984, PHYPA_011100, PHYPA_011640, PHYPA_011686, PHYPA_010524, PHYPA_010862, PHYPA_010903, PHYPA_009183, PHYPA_009522, PHYPA_005671, PHYPA_006073, PHYPA_004602, PHYPA_005314, PHYPA_002020, PHYPA_002877, PHYPA_002878, PHYPA_000860, PHYPA_000953, PHYPA_001412, CPK10, cpk14, PHYPA_007842, cpk15 -> Serine/threonine-protein kinase, active site
PHYPA_031027, PHYPA_030065, PHYPA_029611, PHYPA_029793, PHYPA_028958, PHYPA_029361, PHYPA_028097, PHYPA_024374, PHYPA_022746, PHYPA_022234, PHYPA_022503, PHYPA_019629, PHYPA_018375, PHYPA_016907, PHYPA_016400, PHYPA_016763, PHYPA_015165, PHYPA_015353, PHYPA_014133, PHYPA_010984, PHYPA_011100, PHYPA_011640, PHYPA_011686, PHYPA_010862, PHYPA_010903, PHYPA_009522, PHYPA_005671, PHYPA_006073, PHYPA_005314, PHYPA_002877, PHYPA_002878, PHYPA_000860, PHYPA_000953, PHYPA_001412, CPK10, cpk14, PHYPA_007842, cpk15 -> Mixed, incl. MAPK cascade, and Receptor-like cytosolic serine/threonine-protein kinase RBK1/2/STUNTED
PHYPA_031027, PHYPA_030065, PHYPA_029793, PHYPA_028958, PHYPA_029361, PHYPA_028097, PHYPA_024374, PHYPA_022746, PHYPA_022234, PHYPA_022503, PHYPA_019629, PHYPA_018375, PHYPA_016907, PHYPA_016763, PHYPA_015165, PHYPA_014133, PHYPA_010984, PHYPA_011640, PHYPA_010862, PHYPA_010903, PHYPA_009522, PHYPA_005671, PHYPA_006073, PHYPA_005314, PHYPA_002877, PHYPA_002878, PHYPA_000860, PHYPA_001412, CPK10, cpk14, PHYPA_007842, cpk15 -> Mixed, incl. Receptor-like cytosolic serine/threonine-protein kinase RBK1/2/STUNTED, and Calmodulin-dependent protein kinase activity
PHYPA_031027, PHYPA_028958, PHYPA_029361, PHYPA_024374, PHYPA_022746, PHYPA_022234, PHYPA_019629, PHYPA_018375, PHYPA_016907, PHYPA_016763, PHYPA_015165, PHYPA_014133, PHYPA_010984, PHYPA_011640, PHYPA_010862, PHYPA_010903, PHYPA_005671, PHYPA_006073, PHYPA_005314, PHYPA_002877, PHYPA_002878, PHYPA_000860, PHYPA_001412, CPK10, PHYPA_007842 -> Mixed, incl. Receptor-like cytosolic serine/threonine-protein kinase RBK1/2/STUNTED, and Legume lectin domain
PHYPA_031027, PHYPA_029361, PHYPA_022746, PHYPA_022234, PHYPA_019629, PHYPA_018375, PHYPA_016763, PHYPA_014133, PHYPA_010903, PHYPA_005671, PHYPA_006073, PHYPA_001412, CPK10 -> Mostly uncharacterized, incl. Wall-associated receptor kinase galacturonan-binding, and Cellular response to molecule of bacterial origin
PHYPA_022746, PHYPA_019629, PHYPA_018375, PHYPA_016763, PHYPA_005671, PHYPA_006073 -> Mixed, incl. Legume lectin domain, and Receptor-like cytosolic serine/threonine-protein kinase RBK1/2/STUNTED
PHYPA_022234, PHYPA_014133, PHYPA_010903, PHYPA_001412, CPK10 -> Mixed, incl. Wall-associated receptor kinase galacturonan-binding, and Cellular response to molecule of bacterial origin
PHYPA_028958, PHYPA_024374, PHYPA_016907, PHYPA_015165, PHYPA_010984, PHYPA_011640, PHYPA_010862, PHYPA_005314, PHYPA_002877, PHYPA_002878, PHYPA_000860, PHYPA_007842 -> Mixed, incl. Receptor-like cytosolic serine/threonine-protein kinase RBK1/2/STUNTED, and LysM domain receptor kinase CERK1/LYK3-like
PHYPA_016907, PHYPA_015165, PHYPA_011640, PHYPA_005314, PHYPA_002877, PHYPA_000860 -> Mixed, incl. Mitogen-activated protein (MAP) kinase, conserved site, and Receptor-like cytosolic serine/threonine-protein kinase RBK1/2/STUNTED
PHYPA_030512, PHYPA_021334, PHYPA_008786, PHYPA_017316, PHYPA_004145, PHYPA_020058 -> Mixed, incl. eIF3G, RNA recognition motif, and Eukaryotic translation initiation factor 1A
